microRNA family: miR-374b-5p (seed UAUAAUA)
Species: Mus musculus
Database: TargetScanHuman 8.0
Description: Members: mmu-miR-374b-5p AUAUAAUACAACCUGCUAAGUG
Method: default predictions from seed matches in 3' UTRs; a lower score predicts stronger repression; sites lie in this species' sequence aligned to the human 3' UTR, and genes are matched by the human symbol

Cumulative weighted context++ score -0.4 or lower (8):
Armcx5, Bola3, Coa6, Ctbs, En1, Kctd19, Ntf3, Tmem185a

Score from -0.4 to -0.2 (33):
- Fgf18 (fibroblast growth factor 18)
- Psme3 (proteaseome (prosome, macropain) activator subunit 3 (PA28 gamma, Ki))
- Tmem108 (transmembrane protein 108)
- Abca8b (ATP-binding cassette, sub-family A member 8b)
- C11orf58
- Stmn2 (stathmin-like 2)
- Nppc (natriuretic peptide type C)
- Gadd45a (growth arrest and DNA-damage-inducible 45 alpha)
- Arl15 (ADP-ribosylation factor-like 15)
- Dusp6 (dual specificity phosphatase 6)
- Pura (purine rich element binding protein A)
- St8sia4 (ST8 alpha-N-acetyl-neuraminide alpha-2,8-sialyltransferase 4)
- Vsnl1 (visinin-like 1)
- Numb (NUMB endocytic adaptor protein)
- Mmp14 (matrix metallopeptidase 14 (membrane-inserted))
- Nkx2-2 (NK2 homeobox 2)
- Helz2 (helicase with zinc finger 2, transcriptional coactivator)
- Il10 (interleukin 10)
- Tbx4 (T-box 4)
- Hes1 (hes family bHLH transcription factor 1)
- Pdk4 (pyruvate dehydrogenase kinase, isoenzyme 4)
- Fam222b (family with sequence similarity 222, member B)
- Nfil3 (nuclear factor, interleukin 3, regulated)
- Rab10 (RAB10, member RAS oncogene family)
- C19orf81
- Dnajc22 (DnaJ heat shock protein family (Hsp40) member C22)
- Vwc2 (von Willebrand factor C domain containing 2)
- Ccne2 (cyclin E2)
- Pitx2 (paired-like homeodomain transcription factor 2)
- Kif20a (kinesin family member 20A)
- Inhba (inhibin beta-A)
- Qki (quaking, KH domain containing RNA binding)
- Srsf7 (serine and arginine-rich splicing factor 7)

Score weaker than -0.2, or not scored (523):
Abat Abce1 Abr Acsl6 Actn4 Acvr2b Adam10 Adam12 Adarb2 Adgrl2 Adnp Adrb1 Aff1 Aff4 Agfg2 Ahcy Ahdc1 Ahsa2 Akt1 Akt3 Amd1 Anapc16 Ankrd50 Anln Apc
Arcn1 Arhgap23 Arhgap5 Arhgef40 Arid2 Arih2 Arl2bp Ascl1 Atad2 Atmin Atp1a1 Atp1b4 Atp8b2 Atxn1 Atxn7 Bace1 Barhl2 Bcl10 Bend4 Bhlhe40 Bicc1 Bmp2 Bmp3 Bmper Brinp3
Bsdc1 Btbd7 Bzw1 C11orf87 C16orf72 C20orf194 C3orf58 C3orf70 C8orf44-SGK3 Ca12 Cadm1 Cadm2 Calcoco1 Cald1 Camsap2 Cand1 Capza2 Ccl22 Ccng2 Ccnl1 Cd47 Cda Cdc42bpg Cdc73 Cdyl2
Cebpa Cebpb Cemip Cep350 Cfl2 Chd7 Chrm2 Chst2 Cilk1 Cldn14 Clip4 Clstn3 Cnot2 Cnot6 Cntn4 Cog3 Cops2 Cpeb4 Creb1 Crim1 Crk Crtc2 Csmd1 Csmd2 Csrnp3
Ctdnep1 Cttnbp2nl Cybrd1 Cyp26b1 Cyth3 Dach1 Dcaf1 Dclk1 Dcp2 Dcun1d1 Dennd4a Desi1 Dgat2 Dlg3 Dmd Dmxl1 Dnajc21 Dnmt3a Dr1 Dsel Dyrk1a Dzip1l Edar Efnb2 Eif2s2
Eif3a Eif4g2 Eif5a2 Elavl4 Epha4 Epha8 Erc1 Esrrg Etv3 Etv5 Etv6 Faf2 Fam131b Fam13c Fam216a Fbxo32 Fbxo42 Fgf12 Fgf9 Fgfr2 Fnip1 Fosb Foxd2 Foxd3 Foxg1
Foxo1 Foxp1 Frmpd4 Frs2 Fut9 Fzd5 Fzd8 Gabpa Gabpb2 Gabra1 Gata3 Gbx2 Glg1 Glis3 Gnb2 Gnpnat1 Golga1 Gopc Gpc6 Gpr161 Gpr50 Gpt2 Gramd1b Gramd4 Grin2b
Gtpbp1 Gtpbp10 Hapln1 Hcfc1 Hectd1 Hectd4 Heg1 Herc2 Hlf Hoxa1 Hoxa10 Hoxa11 Hoxb2 Hoxd11 Hoxd13 Hr Hspa4 HSPE1-MOB4 Hunk Igsf10 Ikzf2 Il1rapl1 Inhbb Iqck Iqsec2
Irf2bp2 Itgb1bp1 Kansl1l Kat6a Kcnn3 Kdm7a Kera KIAA0408 Kirrel1 Klf3 Klf7 Klf8 Klhl29 Krr1 L1cam L3hypdh Larp1 Larp4b Lca5 Ldlrad4 Lemd3 Lhx5 Lig3 Lin9 Lpar1
Lrch1 Lrig1 Lrp6 Map2 Map2k4 Map2k6 Mapk1ip1l Mapk6 Mapre2 Mbnl2 Mecp2 Med12l Med13 Mef2d Meis1 Met Metrnl Mettl21a Mex3a Mex3b Mgat4a Mia2 Mief1 Mindy2 Mkx
Mlx Mob4 Mpp2 Msi2 Msn Msx1 Mtcl3 Mtmr12 Mylk Myo9a Myt1l Nckap1 Ncoa1 Ncoa2 Ndst1 Neo1 Neurod1 Nfia Nfib Nfix Nfkbiz Nfyb Nhlrc2 Nipbl Nln
Nmt1 Nog Nova1 Nptx2 Nr2f2 Nr3c1 Nr4a2 Nr4a3 Nrg2 Nrn1 Nsf Ntn1 Nuak1 Numbl Nup107 Nup35 Nup85 Ocrl Ogt Onecut2 Onecut3 Osbp Ostf1 Pabpc1 Papln
Pappa Pappa2 Paqr3 Pard6b Parp8 Pcdh10 Pcdha1 Pcdha10 Pcdha11 Pcdha12 Pcdha2 Pcdha3 Pcdha4 Pcdha5 Pcdha6 Pcdha7 Pcdha8 Pcdha9 Pcdhac1 Pcdhac2 Pcf11 Pcgf3 Pcnx1 Pde10a Pde4d
Pde6a Pde7b Pdpk1 Peli1 Phactr2 Phf21a Phrf1 Pik3ca Pikfyve Pitx1 Pkia Pkn2 Pknox1 Plat Pld5 Plpp3 Plxna2 Plxnc1 Pmepa1 Pmpcb Pnrc1 POC1B-GALNT4 Poglut3 Pou4f1 Ppargc1a
Ppm1d Ppp1r3f Ppp2r2c Ppp6r1 Pptc7 Prim1 Prima1 Prkg1 Prok2 Prrg1 Psd2 Pten Ptges3l Ptprg Purg Rab1a Rab21 Rab22a Rab2a Rab38 Rad21 Rai1 Rala Ralgds Ranbp9
Rasa1 Rasa2 Rbm27 Rbm38 Rc3h1 Relch Rer1 Rfesd Rfx3 Rfx4 Rgs7bp Ric1 Rnf11 Rnf14 Rnf214 Rnf222 Rnf38 Rnf44 Rora Rorb RP11-407N17.3 Rps6ka3 Rrp1b Rsf1 Sap30
Scai Scn2b Scn5a Sema3d Sema5a Septin7 Sertad2 Setbp1 Setd1b Setd2 Sez6 Sf1 Sgk3 Sh3bp5 Shank3 Shisa6 Shoc2 Sike1 Slc16a1 Slc18a2 Slc24a2 Slc25a33 Slc30a5 Slc6a17 Slc6a5
Slc7a14 Slco2a1 Slit3 Smad6 Smarca5 Smarcad1 Sntb1 Snx17 Socs4 Sox4 Sp1 Sp3 Spag9 Spast Sppl3 Spry2 Srcin1 Srpk2 Srsf10 Ssh1 St8sia2 Stim2 Stk38l Stk4 Strn
Stx7 Styx Syde2 Syne1 Syp Taf5l Tafa1 Tafa2 Taok1 Tbc1d9 Tcerg1 Tcf4 Tead3 Tenm1 Tet2 Tet3 Tfap4 Tfdp1 Tgfa Tlcd4 Tle4 Tlr4 Tmc7 Tmem161b Tmem38b
Tmsb10 Tnks2 Tnrc18 Tnrc6a Trak2 Trappc13 Trappc8 Trpm3 Trpv3 Ttbk2 TTC30A Ttll7 Txlnb Ube2e3 Ube2h Ube2w Usp15 Usp38 Ust Vamp2 Vcan Vegfc Wdr11 Wdr37 Wdr72
Wnt3 Wnt5a Xk Yod1 Zbtb20 Zbtb34 Zbtb43 Zbtb46 Zc3h6 Zc3h7b Zcchc14 Zcchc24 Zdhhc5 Zdhhc9 Zeb2 Zer1 Zfp423 Zfp516 Zfp710 Zfp91 Zhx1 ZNF236 Zswim6
